Cobalamine/B12 biosynthesis in Kovacikia minuta CCNUW1

Genome GCF_020091585.1 (Cyanobacteriota); 16 of 24 orthologous groups present.

- CysG, Uroporphyrinogen-III C-methyltransferase (COG0007; EC 2.1.1.107): K9N68_RS05525 (WP_224343488.1, 253 aa), K9N68_RS28345 (WP_224341558.1, 554 aa)
  uroporphyrinogen III + 2 S-adenosyl-L-methionine = precorrin-2 + 2 S-adenosyl-L-homocysteine + H(+)
- CobJ, Precorrin-3B methylase (COG1010; EC 2.1.1.131): K9N68_RS37985 (WP_224346004.1, 462 aa)
  precorrin-3B + S-adenosyl-L-methionine = precorrin-4 + S-adenosyl-L-homocysteine + 3 H(+)
- CobM, Precorrin-4 methylase (COG2875; EC 2.1.1.133;EC 2.1.1.271): K9N68_RS01590 (WP_224342797.1, 283 aa)
  precorrin-4 + S-adenosyl-L-methionine = precorrin-5 + S-adenosyl-L-homocysteine; Co-precorrin-4 + S-adenosyl-L-methionine = Co-precorrin-5A + S-adenosyl-L-homocysteine + H(+)
- CobK, Precorrin-6x reductase (COG2099; EC 1.3.1.54): K9N68_RS34355 (WP_224346287.1, 248 aa)
  precorrin-6B + NADP(+) = precorrin-6A + NADPH + 2 H(+)
- CobL, Precorrin-6B methylase 2 (COG2242; EC 2.1.1.132): K9N68_RS11640 (WP_224344513.1, 200 aa)
  precorrin-6B + 2 S-adenosyl-L-methionine = precorrin-8X + 2 S-adenosyl-L-homocysteine + CO2 + 3 H(+)
- CobH, Precorrin-8X methylmutase CbiC/CobH (COG2082; EC 5.4.99.61): K9N68_RS19220 (WP_224340010.1, 208 aa)
  precorrin-8X + 3 H(+) = hydrogenobyrinate
- CobN, Cobalamin biosynthesis protein CobN, Mg-chelatase (COG1429; EC 6.6.1.2): K9N68_RS02550 (WP_224345484.1, 1162 aa), K9N68_RS34620 (WP_224346692.1, 1270 aa)
  hydrogenobyrinate a,c-diamide + Co(2+) + ATP + H2O = cob(II)yrinate a,c diamide + ADP + phosphate + 5 H(+)
- BtuR, ATP:corrinoid adenosyltransferase (COG2109; EC 2.5.1.17): K9N68_RS01570 (WP_224342793.1, 377 aa), K9N68_RS11695 (WP_224344524.1, 213 aa), K9N68_RS31545 (WP_224342103.1, 178 aa)
  (1) 2 cob(II)alamin + reduced [electron-transfer flavoprotein] + 2 ATP = 2 adenosylcob(III)alamin + 2 triphosphate + oxidized [electron-transfer flavoprotein] + 3 H(+). (2) 2 cob(II)yrinate a,c diamide + reduced [electron-transfer flavoprotein] + 2 ATP = 2 adenosylcob(III)yrinate a,c-diamide + 2 triphosphate + oxidized [electron-transfer flavoprotein] + 3 H(+)
- CobQ, Cobyric acid synthase (COG1492; EC 6.3.5.10): K9N68_RS02285 (WP_224342915.1, 491 aa)
  adenosylcob(III)yrinate a,c-diamide + 4 L-glutamine + 4 ATP + 4 H2O = adenosylcob(III)yrate + 4 L-glutamate + 4 ADP + 4 phosphate + 4 H(+)
- CbiB, Cobalamin biosynthesis protein CobD/CbiB (COG1270; EC 6.3.1.10): K9N68_RS07890 (WP_224343890.1, 320 aa)
  (1) (R)-1-aminopropan-2-yl phosphate + adenosylcob(III)yrate + ATP = adenosylcob(III)inamide phosphate + ADP + phosphate + H(+). (2) (R)-1-aminopropan-2-ol + adenosylcob(III)yrate + ATP = adenosylcob(III)inamide + ADP + phosphate + H(+)
- CobU, Adenosyl cobinamide kinase/adenosyl cobinamide phosphate guanylyltransferase (COG2087; EC 2.7.7.62;EC 2.7.1.156): K9N68_RS11355 (WP_224344462.1, 202 aa)
  adenosylcob(III)inamide phosphate + GTP + H(+) = adenosylcob(III)inamide-GDP + diphosphate; (1) adenosylcob(III)inamide + GTP = adenosylcob(III)inamide phosphate + GDP + H(+). (2) adenosylcob(III)inamide + ATP = adenosylcob(III)inamide phosphate + ADP + H(+)
- CobS, Cobalamin synthase CobS (adenosylcobinamide-GDP ribazoletransferase) (COG0368; EC 2.7.8.26): K9N68_RS23745 (WP_225938784.1, 264 aa)
  (1) alpha-ribazole + adenosylcob(III)inamide-GDP = adenosylcob(III)alamin + GMP + H(+). (2) alpha-ribazole 5'-phosphate + adenosylcob(III)inamide-GDP = adenosylcob(III)alamin 5'-phosphate + GMP + H(+)
- SirB, Sirohydrochlorin ferrochelatase (COG2138; EC 4.99.1.3): K9N68_RS05530 (WP_224343489.1, 279 aa)
  (1) Co-sirohydrochlorin + 2 H(+) = sirohydrochlorin + Co(2+). (2) Co-precorrin-2 + 3 H(+) = precorrin-2 + Co(2+)
- CbiG, Cobalt-precorrin 5A hydrolase (COG2073; EC 3.7.1.12): K9N68_RS08710 (WP_224344028.1, 149 aa), K9N68_RS37985 (WP_224346004.1, 462 aa)
  Co-precorrin-5A + H2O = Co-precorrin-5B + acetaldehyde + H(+)
- CbiD, Cobalt-precorrin-5B methyltransferase (COG1903; EC 2.1.1.195): K9N68_RS01345 (WP_224342754.1, 371 aa)
  Co-precorrin-5B + S-adenosyl-L-methionine = Co-precorrin-6A + S-adenosyl-L-homocysteine
- CobT, NaMN:DMB phosphoribosyltransferase (COG2038; EC 2.4.2.21): K9N68_RS32825 (WP_224345748.1, 414 aa)
  5,6-dimethylbenzimidazole + nicotinate beta-D-ribonucleotide = alpha-ribazole 5'-phosphate + nicotinate + H(+)
Not found in this genome: CobF (COG2243), CobL (COG2241), CobB (COG1797), CobT2 (COG4547), PduO (COG2096), CobY (COG2266), CbiK (COG4822), CbiZ (COG1865)
